One subsystem of Path2Models BMID000000140419, a genome-scale metabolic model of Phaeodactylum tricornutum (strain CCAP 1055/1): 13 reactions and 23 genes.
The model assigns no subsystems; reactions are grouped by the KEGG pathway of their KEGG reaction, so a group may be only a fragment of its pathway. Arrows are two-way because the pipeline did not curate directions.

1. Butanoyl-CoA:oxygen 2-oxidoreductase, EC 1.3.3.6, 1.3.8.1, 1.3.8.7, 1.3.99.-, 1.3.99.2, 1.3.99.3
   H(+) + crotonoyl-CoA(4-) + FADH2 <=> H(+) + butanoyl-CoA + FAD  (intracellular)
   Genes: PHATRDRAFT_20310 or ACD1 or AOX1

2. Butanoyl-CoA:(acceptor) 2,3-oxidoreductase, EC 1.3.1.44, 1.3.8.1, 1.3.99.2
   H(+) + NADH(2-) + crotonoyl-CoA(4-) <=> butanoyl-CoA + NAD(+)  (intracellular)
   Genes: ACD1 or AOX1 or PHATRDRAFT_20310

3. (S)-3-Hydroxybutanoyl-CoA:NAD+ oxidoreductase, EC 1.1.1.157, 1.1.1.211, 1.1.1.35
   H(+) + NADH(2-) + acetoacetyl-CoA(4-) <=> (S)-3-hydroxybutanoyl-CoA(4-) + NAD(+)  (intracellular)
   Genes: HAD2

4. (S)-3-Hydroxybutanoyl-CoA hydro-lyase, EC 4.2.1.-, 4.2.1.116, 4.2.1.17, 4.2.1.55
   H2O + crotonoyl-CoA(4-) <=> (S)-3-hydroxybutanoyl-CoA(4-)  (intracellular)
   Genes: PHATRDRAFT_35240 or PHATRDRAFT_55192

5. (S)-3-Hydroxybutanoyl-CoA:NADP+ oxidoreductase, EC 1.1.1.157, 1.1.1.35
   H(+) + acetoacetyl-CoA(4-) + NADPH <=> (S)-3-hydroxybutanoyl-CoA(4-) + NADP(+)  (intracellular)
   Genes: HAD2

6. succinyl-CoA:acetoacetate CoA-transferase, EC 2.8.3.5
   acetoacetate + succinyl-CoA(5-) <=> acetoacetyl-CoA(4-) + succinate(2-)  (intracellular)
   Genes: SKT1

7. Acetyl-CoA:acetyl-CoA C-acetyltransferase, EC 2.3.1.16, 2.3.1.9
   CoA + acetoacetyl-CoA(4-) <=> 2 acetyl-CoA(4-)  (intracellular)
   Genes: PHATRDRAFT_23913

8. acetyl-CoA:acetoacetyl-CoA C-acetyltransferase (thioester-hydrolysing, carboxymethyl-forming), EC 2.3.3.10, 4.1.3.5
   H(+) + CoA + (3S)-3-hydroxy-3-methylglutaryl-CoA(5-) <=> acetoacetyl-CoA(4-) + H2O + acetyl-CoA(4-)  (intracellular)
   Genes: PHATRDRAFT_16649

9. (S)-3-hydroxy-3-methylglutaryl-CoA acetoacetate-lyase (acetyl-CoA-forming), EC 4.1.3.4
   acetoacetate + acetyl-CoA(4-) <=> (3S)-3-hydroxy-3-methylglutaryl-CoA(5-)  (intracellular)
   Genes: HCL1

10. Acetyl-CoA:formate C-acetyltransferase, EC 1.97.1.4, 2.3.1.54
   CoA + pyruvate <=> acetyl-CoA(4-) + formate  (intracellular)
   Genes: DHLTA_2 or DHLTA_1 or PDHB1 or DHLTA_3 or DLDH or pDLDH1 or PHATRDRAFT_38009 or PDHA1 or PHATRDRAFT_bd1828

11. pyruvate:ferredoxin 2-oxidoreductase (CoA-acetylating), EC 1.2.7.-, 1.2.7.1
   H(+) + CO(2) + reduced ferredoxin + acetyl-CoA(4-) <=> CoA + oxidized ferredoxin + pyruvate  (intracellular)
   Genes: DHLTA_2 or DHLTA_1 or PDHB1 or DHLTA_3 or DLDH or pDLDH1 or PHATRDRAFT_38009 or PDHA1 or PHATRDRAFT_bd1828

12. pyruvate:pyruvate acetaldehydetransferase (decarboxylating), EC 2.2.1.6, 4.1.3.18
   H(+) + 2 pyruvate <=> CO(2) + 2-acetyllactate  (intracellular)
   Genes: PHATRDRAFT_56476

13. Succinate:ubiquinone oxidoreductase, EC 1.3.5.1
   succinate(2-) + Ubiquinone <=> Ubiquinol + fumarate(2-)  (intracellular)
   Genes: SDH2 or PHATR_18516 or SDH1

Subsystem: Butanoate metabolism